(S)-allantoin degradation in Streptomyces armeniacus

Class: Nitrogen metabolism. Proteins placed by automatic annotation (unreviewed entries).

Sub-pathway: (S)-ureidoglycolate from allantoate (aminidohydrolase route)
Step 1 of 1: allantoicase (EC 3.5.3.4). Genes: alc (DVA86_00235, A0A345XI38), alc (DVA86_23350, A0A345XU28)
  allantoate + H2O = (S)-ureidoglycolate + urea [RHEA:11016]
